L-proline degradation into L-glutamate in Histidinibacterium lentulum

Class: Amino-acid degradation. Proteins placed by automatic annotation (unreviewed entries).

Sub-pathway: L-glutamate from L-proline
Step 2 of 2: L-glutamate gamma-semialdehyde dehydrogenase (EC 1.2.1.88); proline dehydrogenase (EC 1.5.5.2). Genes: putA (EAT49_03450, A0A3N2R7B2)
  L-glutamate 5-semialdehyde + NAD(+) + H2O = L-glutamate + NADH + 2 H(+) [RHEA:30235]
  L-proline + a quinone = (S)-1-pyrroline-5-carboxylate + a quinol + H(+) [RHEA:23784]
